EMBL GEMs Desulfovibrio longus DSM 6739: Glycine, serine, alanine, and threonine metabolism
Organism: Desulfovibrio longus DSM 6739
3 reactions and 3 genes.
The model file names no subsystems; reactions are grouped by the subsystem or pathway that their identifiers have in BiGG, VMH, KEGG or MetaCyc, so a group may be only a fragment of its pathway.

- L-2-Amino-3-oxobutanoate + CoA => Acetyl-CoA + Glycine in the cytosol. Glycine C acetyltransferase  irreversible (EC 2.3.1.37), encoded by WP_022660580.1.
- L-Homoserine + NAD+ <=> L-Aspartate 4-semialdehyde + H+ + NADH in the cytosol. HSDx (EC 1.1.1.3), encoded by WP_022661785.1.
- L-Threonine => Acetaldehyde + Glycine in the cytosol. Threonine aldolase (EC 4.1.2.5), encoded by WP_022661293.1.

Genes: WP_022660580.1, WP_022661785.1, WP_022661293.1